EMBL GEMs Lysinibacillus macroides DSM 54: Inorganic Ion Transport and Metabolism
Organism: Lysinibacillus macroides DSM 54
28 reactions and 15 genes.
The model file names no subsystems; reactions are grouped by the subsystem or pathway that their identifiers have in BiGG, VMH, KEGG or MetaCyc, so a group may be only a fragment of its pathway.

reaction | equation | compartment | EC | gene rule | PMID
CD2tpp: Cadmium (+2) transport in via permease (no H+) | Cadmium [periplasm] => Cadmium [cytosol] | several | - | WP_053996921.1 | -
CLt3_2pp: Chloride transport out via proton antiport (2:1) (periplasm) | H+ [cytosol] + 2 Chloride [periplasm] => 2 Chloride [cytosol] + H+ [periplasm] | several | - | - | -
CU1Opp: Cuprous Oxidase (Cu+1) | 4 Cu+ + 4 H+ + O2 => 4 Cu2+ + 2 H2O | periplasm | 1.16.3 | WP_053994225.1 | -
CU2tpp: Copper transport in via permease (no H+) | Cu2+ [periplasm] => Cu2+ [cytosol] | several | - | WP_053996921.1 | -
FDMO: FMNH2-dependent monooxygenase | Reduced FMN + Isethionic acid + O2 => FMN + Glycolaldehyde + H+ + H2O + Sulfite | cytosol | 1.14.14.5 | WP_053993566.1 | -
FDMO2: FMNH2-dependent monooxygenase (methanesulfonate) | Reduced FMN + Methanesulfonate + O2 => Formaldehyde + FMN + H+ + H2O + Sulfite | cytosol | 1.14.14.5 | WP_053993566.1 | -
FDMO3: FMNH2-dependent monooxygenase (ethanesulfonate) | Ethanesulfonate + Reduced FMN + O2 => Acetaldehyde + FMN + H+ + H2O + Sulfite | cytosol | - | WP_053993566.1 | -
FDMO4: FMNH2-dependent monooxygenase (butanesulfonate) | Butanesulfonate + Reduced FMN + O2 => Butanal + FMN + H+ + H2O + Sulfite | cytosol | 1.14.14.5 | WP_053993566.1 | -
FDMO6: FMNH2-dependent monooxygenase (sulfoacetate) | Reduced FMN + O2 + Sulfoacetate => FMN + Glyoxylate + H+ + H2O + Sulfite | cytosol | - | WP_053993566.1 | -
FE2abcpp: Iron (II) transport via ABC system (periplasm) | ATP [cytosol] + H2O [cytosol] + Fe2+ [periplasm] => ADP [cytosol] + Fe2+ [cytosol] + H+ [cytosol] + Phosphate [cytosol] | several | - | WP_053995856.1 or WP_053996303.1 | -
FE2tpp: Iron (+2) transport in via permease (no H+) | Fe2+ [periplasm] => Fe2+ [cytosol] | several | - | WP_053996921.1 | -
FEENTERabcpp: Fe-enterobactin transport via ABC system (periplasm) | ATP [cytosol] + H2O [cytosol] + Fe-enterobactin [periplasm] => ADP [cytosol] + Fe-enterobactin [cytosol] + H+ [cytosol] + Phosphate [cytosol] | several | 3.6.3.34 | - | -
FEENTERR3: Fe-enterobactin reduction (Fe(III)-unloading) | 2 Fe-enterobactin + Reduced riboflavin => 2 Enterochelin + 2 Fe2+ + 2 H+ + Riboflavin | cytosol | - | - | -
FEENTERtex: Enterochelin transport (secretion periplasm) | Enterochelin [periplasm] + H+ [periplasm] => H+ [cytosol] + Enterochelin [extracellular space] | several | - | - | -
FEROpp: Ferroxidase | 4 Fe2+ + 4 H+ + O2 => 4 Fe3+ + 2 H2O | periplasm | 1.16.3.1 | WP_053994225.1 | -
Kt3pp: Potassium transport out via proton antiport (periplasm) | Potassium [cytosol] + H+ [periplasm] => H+ [cytosol] + Potassium [periplasm] | several | - | WP_053994244.1 | -
MG2uabcpp: Magnesium (Mg+2) ABC transporter (ubtake, periplasm) | ATP [cytosol] + H2O [cytosol] + Magnesium [periplasm] => ADP [cytosol] + H+ [cytosol] + Magnesium [cytosol] + Phosphate [cytosol] | several | 3.6.3.2 | WP_053994951.1 or WP_053995757.1 | -
MN2tpp: Manganese transport in via permease (no H+) | Mn2+ [periplasm] => Mn2+ [cytosol] | several | - | WP_053996921.1 | -
MOBDabcpp: Molybdate transport via ABC system (periplasm) | ATP [cytosol] + H2O [cytosol] + Molybdate [periplasm] => ADP [cytosol] + H+ [cytosol] + Molybdate [cytosol] + Phosphate [cytosol] | several | 3.6.3.29 | WP_053994988.1 and WP_053994989.1 and WP_053994990.1 and WP_053994991.1 | -
NAt3pp: Sodium transport out via proton antiport (cytoplasm to periplasm) | Sodium [cytosol] + H+ [periplasm] => H+ [cytosol] + Sodium [periplasm] | several | - | WP_053994244.1 or WP_053995864.1 | -
NH4tpp: Ammonia reversible transport (periplasm) | Ammonium [periplasm] <=> Ammonium [cytosol] | several | - | none (spontaneous) | -
NI2t3pp: Nickle (Ni+2) transport out via proton antiport (periplasm) | Nickel [cytosol] + H+ [periplasm] => H+ [cytosol] + Nickel [periplasm] | several | - | - | -
O2tpp: O2 transport via diffusion (periplasm) | O2 [periplasm] <=> O2 [cytosol] | several | - | none (spontaneous) | -
SULabcpp: Sulfate transport via ABC system (periplasm) | ATP [cytosol] + H2O [cytosol] + Sulfate [periplasm] => ADP [cytosol] + H+ [cytosol] + Phosphate [cytosol] + Sulfate [cytosol] | several | 3.6.3.25 | (WP_053994988.1 and WP_053994989.1 and WP_053994990.1 and WP_053994991.1) or (WP_053994988.1 and WP_053994989.1 and WP_053994990.1 and WP_083448434.1) | -
TSULabcpp: Thiosulfate transport via ABC system (periplasm) | ATP [cytosol] + H2O [cytosol] + Thiosulfate [periplasm] => ADP [cytosol] + H+ [cytosol] + Phosphate [cytosol] + Thiosulfate [cytosol] | several | 3.6.3.25 | (WP_053994988.1 and WP_053994989.1 and WP_053994990.1 and WP_053994991.1) or (WP_053994988.1 and WP_053994989.1 and WP_053994990.1 and WP_083448434.1) | -
ZN2tpp: Zinc transport in via permease (no H+) | Zinc [periplasm] => Zinc [cytosol] | several | - | WP_053996921.1 | -
COBALT2abcpp: Cobalt (Co+2) ABC transporter (periplasm) | ATP [cytosol] + Co2+ [cytosol] + H2O [cytosol] => ADP [cytosol] + H+ [cytosol] + Phosphate [cytosol] + Co2+ [periplasm] | several | - | WP_009374038.1 | -
COBALT2tpp: Cobalt transport in via permease (no H+) | Co2+ [periplasm] => Co2+ [cytosol] | several | - | WP_053996921.1 | -